spermine and spermidine degradation II in Undaria pinnatifida
Subsystem of 16bestgem Undaria pinnatifida, a genome-scale metabolic model of Undaria pinnatifida. It holds 5 reactions and 1 gene.

- spermidine + dioxygen + H2O => propane-1,3-diamine + 4-aminobutanal + hydrogen peroxide in the cytosol. Spermidine:(acceptor) oxidoreductase, encoded by UNPIN0299CG0100.
- 4-aminobutanal <=> 1-pyrroline + H2O in the cytosol. rxn05118, no gene assigned.
- dioxygen + H2O + spermine => N-(3-aminopropyl)-4-aminobutanal + propane-1,3-diamine + hydrogen peroxide in the cytosol. RXN-6421, encoded by UNPIN0299CG0100.
- N-(3-aminopropyl)-4-aminobutanal => 1-(3-aminopropyl)-pyrrolinium + H2O in the cytosol. RXN-6424, no gene assigned.
- 1-(3-aminopropyl)-pyrrolinium => H+ + 1,5-diazabicyclononane in the cytosol. RXN-6425, no gene assigned.